Pathway: Fatty acid degradation - Campylobacter blaseri
KEGG pathway cbla00071
Organism: Campylobacter blaseri (Prokaryotes > Bacteria > Campylobacterota > Campylobacter)
Derived from the reference map by orthology, which does not show that the pathway is active here.
Class: Metabolism > Lipid metabolism

Reactions:
Acyl-carrier protein + Long-chain fatty acid <=> Long-chain acyl-[acyl-carrier protein]. ATP + Long-chain fatty acid + Acyl-carrier protein <=> AMP + Diphosphate + Long-chain acyl-[acyl-carrier protein] (R01406, EC 6.2.1.20). Catalysed by acyl-[acyl-carrier-protein]-phospholipid O-acyltransferase / long-chain-fatty-acid--[acyl-carrier-protein] ligase: aas (CBLAS_0252).
Aldehyde <=> Fatty acid. Aldehyde + NAD+ + H2O <=> Fatty acid + NADH + H+ (R00631, EC 1.2.1.3). Catalysed by aldehyde dehydrogenase (NAD+): aldB (CBLAS_0428).
